Staphylococcus simulans DRD-36

Carbohydrate-active enzymes of this genome, by CAZy family (locus or protein name [GenBank protein]).
Taxonomy ID: 1286
Lineage: cellular organisms; Bacteria; Bacillati; Bacillota; Bacilli; Caryophanales; Staphylococcaceae; Staphylococcus
Glycoside Hydrolases (GH) in 14 proteins; GlycosylTransferases (GT) in 25 proteins; Carbohydrate Esterases (CE) in 1 proteins; Carbohydrate-Binding Modules (CBM) in 5 proteins

GH1
  RCG53_06210 (LacG) [WML96273.1]
GH2
  RCG53_10430 (UidA) [WML97058.1]
  RCG53_00180 [WML97199.1]
GH13
  RCG53_08905 (TreC) [WML96772.1]
GH32
  RCG53_02290 [WML97591.1]
GH33
  RCG53_09290 [WML96844.1]
GH35
  RCG53_10065 [WML96987.1]
GH73
  RCG53_06270 [WML96285.1]
  RCG53_09620 [WML96901.1]
  RCG53_00975 [WML97350.1]
  RCG53_03155 [WML97722.1]
GH170
  RCG53_10790 [WML97126.1]
GHnc
  RCG53_02030 [WML97546.1]
GT2
  RCG53_09120 [WML96811.1]
  RCG53_07935 [WML96600.1]
  RCG53_10990 [WML97165.1]
  RCG53_07250 [WML96474.1]
  RCG53_10715 [WML97111.1]
GT2+GT2
  RCG53_07230 [WML96470.1]
GT4
  RCG53_04445 (BshA) [WML97972.1]
  RCG53_05385 [WML98152.1]
  RCG53_10680 [WML97104.1]
  RCG53_00665 [WML97290.1]
  RCG53_10955 [WML97159.1]
  RCG53_10710 [WML97110.1]
GT8
  RCG53_01490 [WML97450.1]
GT26
  RCG53_07975 (TarA) [WML96608.1]
GT28
  RCG53_04605 [WML98003.1]
  RCG53_06505 [WML96329.1]
GT51
  RCG53_03250 [WML97740.1]
  RCG53_04485 [WML97980.1]
  RCG53_02660 (SgtB) [WML97659.1]
GT107+GT107
  RCG53_07280 [WML96480.1]
GT119
  RCG53_05875 [WML96206.1]
  RCG53_02105 [WML97561.1]
  RCG53_00560 [WML97269.1]
GTnc
  RCG53_07255 [WML96475.1]
  RCG53_07245 [WML96473.1]
CE9
  RCG53_10275 (NagA) [WML97028.1]
CBM50
  RCG53_04345 [WML97954.1]
  RCG53_07320 [WML96486.1]
CBM50+CBM50
  RCG53_07840 [WML96582.1]
CBM50+CBM50+CBM50
  RCG53_08965 [WML96783.1]
CBM50+GHnc
  RCG53_02035 [WML97547.1]